# Cell wall organisation > cellulose > cellulose synthase complex (CSC) > CSC components > cellulose synthase (CesA)

Organism: Solanum lycopersicum
Source: MapMan bin assignment (MapMan store resource 539)

Genes assigned to this bin (9):
- LOC101248382 (cellulose synthase A catalytic subunit 2 [UDP-forming])
- LOC101248888 (cellulose synthase A catalytic subunit 7 [UDP-forming])
- LOC101263703 (probable cellulose synthase A catalytic subunit 3 [UDP-forming])
- LOC101260024 (cellulose synthase A catalytic subunit 2 [UDP-forming])
- LOC101246863 (cellulose synthase A catalytic subunit 3 [UDP-forming])
- LOC101246281 (cellulose synthase A catalytic subunit 4 [UDP-forming])
- LOC101267672 (cellulose synthase A catalytic subunit 8 [UDP-forming])
- LOC101265982 (cellulose synthase A catalytic subunit 5 [UDP-forming])
- LOC101261539 (cellulose synthase A catalytic subunit 1 [UDP-forming])

Identifier: 21.1.1.1.1
Parent bin: Cell wall organisation > cellulose > cellulose synthase complex (CSC) > CSC components
